Protoheme biosynthesis in Sinorhizobium sojae CCBAU 05684

Class: Porphyrin-containing compound metabolism. Proteins placed by automatic annotation (unreviewed entries).

Sub-pathway: protoheme from protoporphyrin-IX
Step 1 of 1: protoporphyrin ferrochelatase (EC 4.98.1.1); coproporphyrin ferrochelatase (EC 4.99.1.9). Genes: hemH (SJ05684_c28260, A0A249PEX8)
  heme b + 2 H(+) = protoporphyrin IX + Fe(2+) [RHEA:22584]
  Fe-coproporphyrin III + 2 H(+) = coproporphyrin III + Fe(2+) [RHEA:49572]
